Pyridoxal 5'-phosphate salvage in Sphingomonas kyeonggiensis

Class: Cofactor metabolism. Proteins placed by automatic annotation (unreviewed entries).

Sub-pathway: pyridoxal 5'-phosphate from pyridoxine 5'-phosphate
Step 1 of 1: pyridoxal 5'-phosphate synthase (EC 1.4.3.5). Genes: pdxH (GGR46_003568, A0A7W6NYP3), pdxH (HNP52_000758, A0A7W7NRE0)
  pyridoxine 5'-phosphate + O2 = pyridoxal 5'-phosphate + H2O2 [RHEA:15149]
  pyridoxamine 5'-phosphate + O2 + H2O = pyridoxal 5'-phosphate + H2O2 + NH4(+) [RHEA:15817]
